# Calcium signaling pathway - Scyliorhinus torazame (cloudy catshark)
KEGG pathway stoz04020
Organism: Scyliorhinus torazame (cloudy catshark) (Eukaryotes > Animals > other Vertebrates > Cartilaginous fishes)
Derived from the reference map by orthology, which does not show that the pathway is active here.
Only part of this genome's gene assignments is listed here.
Class: Environmental Information Processing > Signal transduction

[Interactions and regulation (reference wiring, genes placed by orthology)]
  slc8a3 is linked to Sodium cation and Calcium cation (relation type not given).
  atp2b2/atp2b1a/140393675 [ATP2B] is linked to Calcium cation (relation type not given).
  gnas/gnal2 activates adcy3a group (adcy3a, adcy8, 140425038 [ADCY1], 140425321 [ADCY2]).
  stim1b activates orai2.
  orai2 is linked to Calcium cation (relation type not given).
  The complex of vdac2/140427029 [VDAC1] + slc25a5/slc25a4/140408452 [SLC25A4S] is linked to Calcium cation (relation type not given).
  140428303 [TNNC2] is linked to Calcium cation (relation type not given).
  cacna1c/cacna1db/140393996 [CACNA1S] is linked to Calcium cation (relation type not given).
  cacna1c/cacna1db/140393996 [CACNA1S] activates ryr2a/ryr3/140402452 [RYR1].
  ryr2a/ryr3/140402452 [RYR1] is linked to Calcium cation (relation type not given).
  cacna1ba is linked to Calcium cation (relation type not given).
  chrna8/140399046 [GRIN1] is linked to Calcium cation (relation type not given).
  phkb/140428213 [PHKA_B] binds 140394026 [CALM].
  140394026 [CALM] is linked to Calcium cation (relation type not given).
  140394026 [CALM] activates pde1ca and adcy3a/adcy8/140425038 [ADCY1].
  140394026 [CALM] binds nos1.
  140421846 [PPP3R] binds 140394026 [CALM].
  140427153 [CAMK2] binds 140394026 [CALM].
  fgf3 group (fgf3, fgf4, fgf7, fgf8b, fgf24, fgf16, 140391868 [FGF], 140408935 [FGF], 140426738 [FGF]) activates 140395504 [ERBB4]/140393179 [FGFR2]/140409223 [FGFR3].
  140395504 [ERBB4]/140393179 [FGFR2]/140409223 [FGFR3] activates plcg1/140385753 [PLCG1].
  plcg1/140385753 [PLCG1] is linked to itpr1b/itpr2 via D-myo-Inositol 1,4,5-trisphosphate.
  plcg1/140385753 [PLCG1] is linked to prkcab/140394174 [PRKCB] via Diacylglycerol.
  itpr1b/itpr2 is linked to Calcium cation (relation type not given).
  prkcab/140394174 [PRKCB] is linked to Calcium cation (relation type not given).
  grm5b activates 140429527 [GNAQ].
  140429527 [GNAQ] activates plcb1/140421442 [PLCB].
  plcb1/140421442 [PLCB] is linked to itpr1b/itpr2 via D-myo-Inositol 1,4,5-trisphosphate.
  plcb1/140421442 [PLCB] is linked to prkcab/140394174 [PRKCB] via Diacylglycerol.

[Genes]
  140385753: phosphatidylinositol phospholipase C, gamma-1 [K01116; EC 3.1.4.11]
  plcg1 (140428548): phosphatidylinositol phospholipase C, gamma-1 [K01116; EC 3.1.4.11]
  140394026: calmodulin-1-like [K02183]
  prkcab (140395677): classical protein kinase C alpha type [K02677; EC 2.7.11.13]
  fgf3 (140384753): fibroblast growth factor [K04358]
  fgf4 (140384950): fibroblast growth factor [K04358]
  fgf7 (140387502): fibroblast growth factor [K04358]
  140391868: fibroblast growth factor [K04358]
  fgf8b (140393360): fibroblast growth factor [K04358]
  140408935: fibroblast growth factor [K04358]
  fgf24 (140409312): fibroblast growth factor [K04358]
  fgf16 (140421210): fibroblast growth factor [K04358]
  140426738: fibroblast growth factor [K04358]
  140427153: LOW QUALITY PROTEIN: calcium/calmodulin-dependent protein kinase type II subunit alpha-like [K04515; EC 2.7.11.17]
  grm5b (140391706): metabotropic glutamate receptor 5 [K04604]
  gnas (140428274): guanine nucleotide-binding protein G(s) subunit alpha [K04632]
  gnal2 (140385823): guanine nucleotide-binding protein G(olf) subunit alpha [K04633]
  140429527: guanine nucleotide-binding protein G(q) subunit alpha-like isoform X1 [K04634]
  chrna8 (140429810): nicotinic acetylcholine receptor alpha-7 [K04809]
  cacna1ba (140399104): voltage-dependent calcium channel N type alpha-1B [K04849]
  cacna1c (140396256): voltage-dependent calcium channel L type alpha-1C [K04850]
  cacna1db (140388393): voltage-dependent calcium channel L type alpha-1D [K04851]
  140393996: voltage-dependent calcium channel L type alpha-1S [K04857]
  itpr1b (140388272): inositol 1,4,5-triphosphate receptor type 1 [K04958]
  itpr2 (140388140): inositol 1,4,5-triphosphate receptor type 2 [K04959]
  140402452: ryanodine receptor 1 [K04961]
  ryr2a (140426627): ryanodine receptor 2 [K04962]
  ryr3 (140396363): ryanodine receptor 3 [K04963]
  140395504: receptor tyrosine-protein kinase erbB-4 [K05085; EC 2.7.10.1]
  140393179: fibroblast growth factor receptor 2 [K05093; EC 2.7.10.1]
  140409223: fibroblast growth factor receptor 3 [K05094; EC 2.7.10.1]
  140399046: glutamate receptor ionotropic, NMDA 1 [K05208]
  slc8a3 (140396910): solute carrier family 8 (sodium/calcium exchanger) [K05849]
  atp2b2 (140388453): P-type Ca2+ transporter type 2B [K05850; EC 7.2.2.10]
  140393675: P-type Ca2+ transporter type 2B [K05850; EC 7.2.2.10]
  atp2b1a (140396381): P-type Ca2+ transporter type 2B [K05850; EC 7.2.2.10]
  plcb1 (140421415): phosphatidylinositol phospholipase C, beta [K05858; EC 3.1.4.11]
  140421442: phosphatidylinositol phospholipase C, beta [K05858; EC 3.1.4.11]
  140427029: voltage-dependent anion channel protein 1 [K05862]
  140408452: solute carrier family 25 (mitochondrial adenine nucleotide translocator), member 4/5/6/31 [K05863]
  slc25a5 (140421267): solute carrier family 25 (mitochondrial adenine nucleotide translocator), member 4/5/6/31 [K05863]
  slc25a4 (140429197): solute carrier family 25 (mitochondrial adenine nucleotide translocator), member 4/5/6/31 [K05863]
  140421846: serine/threonine-protein phosphatase 2B regulatory subunit [K06268]
  140428213: phosphorylase kinase alpha/beta subunit [K07190]
  phkb (140430601): phosphorylase kinase alpha/beta subunit [K07190]
  140425038: adenylate cyclase 1 [K08041; EC 4.6.1.1]
  140425321: adenylate cyclase 2 [K08042; EC 4.6.1.1]
  adcy3a (140428802): adenylate cyclase 3 [K08043; EC 4.6.1.1]
  adcy8 (140385570): adenylate cyclase 8 [K08048; EC 4.6.1.1]
  140428303: troponin C, skeletal muscle [K12042]
  nos1 (140408939): nitric-oxide synthase, brain [K13240; EC 1.14.13.39]
  pde1ca (140385313): calcium/calmodulin-dependent 3',5'-cyclic nucleotide phosphodiesterase [K13755; EC 3.1.4.17]
  vdac2 (140403586): voltage-dependent anion channel protein 2 [K15040]
  orai2 (140386689): calcium release-activated calcium channel protein 2 [K16057]
  stim1b (140392167): stromal interaction molecule 1 [K16059]
  140394174: protein kinase C beta type isoform X1 [K19662; EC 2.7.11.13]
  sln (140391828): sarcolipin [K22642]
